A KEGG organism pathway
Organism: Paramormyrops kingsleyae (Eukaryotes > Animals > Fishes > other Teleostei)
Projected from a reference pathway through KEGG orthologs, so not all of it need apply to this organism.

Reaction sequence 1 (genes listed for only part of it):
1. D-Glucose 1-phosphate => UDP-glucose. UTP + D-Glucose 1-phosphate <=> Diphosphate + UDP-glucose (R00289, EC 2.7.7.9). Catalysed by UTP--glucose-1-phosphate uridylyltransferase: 111850772, ugp2b (111859573).
2. UDP-glucose => UDP-glucuronate. UDP-glucose + H2O + 2 NAD+ <=> UDP-glucuronate + 2 NADH + 2 H+ (R00286, EC 1.1.1.22). Catalysed by UDPglucose 6-dehydrogenase: 111853025, ugdh (111853079).
3. UDP-glucuronate <=> beta-D-Glucuronoside. UDP-glucuronate + ROH <=> UDP + beta-D-Glucuronoside (R01383, EC 2.4.1.17). Catalysed by glucuronosyltransferase: 111839405, 111839406, 111839733, 111841104, 111841106, 111858344.
4. beta-D-Glucuronoside => D-Glucuronate. H2O + beta-D-Glucuronoside <=> D-Glucuronate + Alcohol (R01478, EC 3.2.1.31). Catalysed by beta-glucuronidase: gusb (111854711); klotho: kl (111852157).
5. D-Glucuronate <=> L-Gulonate. L-Gulonate + NADP+ <=> D-Glucuronate + NADPH + H+ (R01481, EC 1.1.1.2). Catalysed by alcohol dehydrogenase (NADP+): akr1a1b (111834770), akr1a1a (111856600).
6. L-Gulonate <=> L-Gulono-1,4-lactone. L-Gulono-1,4-lactone + H2O <=> L-Gulonate (R02933, EC 3.1.1.17). Catalysed by gluconolactonase: rgn (111838244).
7. L-Gulono-1,4-lactone => Ascorbate. Reaction R03184 then R00647 or R10053. No gene is listed for this step.

Reaction sequence 2 (genes listed for only part of it):
1. myo-Inositol => D-Glucuronate. myo-Inositol + Oxygen <=> D-Glucuronate + H2O (R01184, EC 1.13.99.1). Catalysed by inositol oxygenase: miox (111846149).
2. D-Glucuronate <=> D-Glucuronate 1-phosphate. ATP + D-Glucuronate <=> ADP + D-Glucuronate 1-phosphate (R01476, EC 2.7.1.43). Catalysed by glucuronokinase: gkup (111833776).
3. D-Glucuronate 1-phosphate => UDP-glucuronate. Reaction R01381. No gene is listed for this step.

Further reactions:
- UDP-glucuronate => D-Glucuronate. UDP-glucuronate + H2O <=> UDP + D-Glucuronate (R08615, EC 2.4.1.17). Catalysed by glucuronosyltransferase: 111839405, 111839406, 111839733, 111841104, 111841106, 111858344.
- D-Glucuronolactone <=> D-Glucarate. D-Glucuronolactone + NAD+ + 2 H2O <=> D-Glucarate + NADH + H+ (R02957, EC 1.2.1.3). Catalysed by aldehyde dehydrogenase (NAD+): aldh16a1 (111836929), aldh2 (111850581), 111852947, 111860935, 111861188; aldehyde dehydrogenase family 9 member A1: aldh9a1 (111834917); aldehyde dehydrogenase family 7 member A1: aldh7a1 (111861025).
- 2,5-Dioxopentanoate <=> 2-Oxoglutarate. 2,5-Dioxopentanoate + NADP+ + H2O <=> 2-Oxoglutarate + NADPH + H+ (R00264, EC 1.2.1.3). Catalysed by aldehyde dehydrogenase (NAD+): aldh16a1, aldh2, 111852947, 111860935, 111861188.

This pathway is Ascorbate and aldarate metabolism - Paramormyrops kingsleyae.
KEGG pathway pki00053
Class: Metabolism > Carbohydrate metabolism
